AA5G00078 targets
Aethionema arabicum, PlantRegMap

Method: promoter scan with the factor's binding motif, no further support

Genes with the motif in their promoter (352):
AA32G00009, AA53G00863, AA31G00020, AA62G00062, AA33G00180, AA93G00126, AA87G00384, AA31G00570, AA6G00269, AA447G00004, AA31G00297, AA21G00098, AA3G00250, AA88G00010, AA30G00378, AA190G00006, AA27G00021, AA61G00084, AA102G00313, AA150G00007, AA76G00010, AA19G00269, AA34G00006, AA93G00045, AA53G00607,
AA65G00004, AA60G00206, AA21G00495, AA106G00007, AA89G00057, AA54G00047, AA625G00003, AA75G00008, AA31G00564, AA61G00102, AA44G00518, AA24G00033, AA81G00018, AA53G00658, AA19G00216, AA134G00021, AA123G00124, AA40G00303, AA40G00336, AA394G00008, AA54G00065, AA53G00726, AA21G00181, AA231G00004, AA3G00087,
AA31G00609, AA43G00105, AA19G00337, AA171G00004, AA54G00163, AA114G00002, AA8G00304, AA136G00012, AA12G00128, AA123G00107, AA103G00011, AA53G00412, AA65G00195, AA61G00375, AA15G00073, AA65G00074, AA1G00063, AA32G00315, AA50G00044, AA46G00014, AA61G00332, AA21G00322, AA54G00170, AA23G00020, AA123G00085,
AA26G00684, AA106G00009, AA61G00129, AA102G00110, AA351G00003, AA5G00090, AA26G00454, AA79G00009, AA114G00009, AA17G00007, AA53G00601, AA123G00101, AA26G00486, AA19G00177, AA89G00047, AA32G01085, AA9G00043, AA503G00005, AA42G00014, AA39G00244, AA42G00046, AA32G01210, AA21G00003, AA710G00002, AA10G00390,
AA93G00249, AA200G00004, AA65G00009, AA61G00451, AA22G00078, AA39G00656, AA131G00058, AA43G00012, AA128G00012, AA53G00220, AA4G00129, AA2G00032, AA53G00608, AA98G00006, AA67G00022, AA53G00349, AA13G00078, AA32G00093, AA32G00280, AA48G00010, AA347G00005, AA46G00071, AA386G00002, AA6G00274, AA18G00032,
AA12G00047, AA26G00700, AA98G00009, AA2G00180, AA21G00124, AA39G00094, AA154G00006, AA87G00293, AA49G00026, AA124G00001, AA44G00280, AA39G00028, AA40G00199, AA7G00001, AA304G00006, AA12G00036, AA53G00707, AA48G00016, AA14G00047, AA114G00008, AA48G00034, AA39G00462, AA369G00004, AA1193G00001, AA35G00041,
AA19G00331, AA53G00647, AA53G01267, AA18G00138, AA462G00001, AA6G00263, AA3G00135, AA31G00311, AA61G00570, AA100G00010, AA15G00076, AA2236G00001, AA61G00676, AA19G00065, AA54G00120, AA22G00062, AA819G00003, AA131G00062, AA32G00874, AA42G00042, AA27G00191, AA41G00004, AA39G00434, AA80G00015, AA89G00032,
AA3G00227, AA1755G00001, AA19G00327, AA8G00331, AA82G00009, AA102G00242, AA16G00009, AA32G00411, AA39G00463, AA33G00132, AA21G00401, AA41G00034, AA61G00143, AA40G00477, AA61G00062, AA44G00680, AA44G00544, AA1165G00002, AA61G00452, AA20G00108, AA15G00306, AA31G00679, AA39G00440, AA154G00011, AA18G00134,
AA29G00112, AA40G00205, AA30G00143, AA38G00022, AA40G00493, AA149G00007, AA32G00325, AA93G00080, AA40G00371, AA30G00053, AA32G00593, AA53G00207, AA1G00010, AA31G00015, AA12G00066, AA26G00421, AA78G00048, AA43G00082, AA32G01057, AA13G00137, AA61G00226, AA53G01269, AA4G00128, AA39G00283, AA2583G00001,
AA30G00318, AA20G00109, AA31G00673, AA11G00147, AA93G00227, AA65G00171, AA1980G00002, AA44G00581, AA81G00010, AA1G00025, AA21G00544, AA30G00086, AA31G00460, AA547G00002, AA31G00571, AA53G00581, AA10G00296, AA42G00048, AA44G00288, AA32G00757, AA54G00164, AA46G00011, AA26G00037, AA93G00228, AA44G00499,
AA53G01102, AA12G00027, AA65G00020, AA1G00026, AA65G00046, AA50G00026, AA18G00233, AA1077G00001, AA19G00429, AA31G00246, AA33G00029, AA1G00114, AA8G00111, AA26G00534, AA65G00354, AA93G00081, AA40G00566, AA20G00110, AA65G00346, AA53G00423, AA39G00618, AA26G00078, AA163G00007, AA440G00001, AA53G01011,
AA8G00263, AA18G00109, AA28G00028, AA6G00282, AA60G00184, AA61G00459, AA20G00105, AA19G00247, AA21G00225, AA53G01424, AA53G01141, AA272G00001, AA87G00034, AA68G00016, AA32G00077, AA5G00065, AA16G00018, AA31G00266, AA32G00081, AA123G00097, AA54G00166, AA40G00272, AA19G00313, AA53G00014, AA1G00060,
AA61G00074, AA93G00116, AA22G00015, AA37G00024, AA13G00092, AA13G00020, AA61G00138, AA39G00521, AA4G00327, AA23G00082, AA354G00001, AA27G00046, AA31G00565, AA19G00340, AA1G00125, AA62G00008, AA390G00001, AA40G00206, AA61G00242, AA59G00022, AA2G00216, AA51G00033, AA46G00032, AA54G00165, AA20G00107,
AA26G00210, AA33G00038, AA123G00020, AA32G00248, AA2G00196, AA19G00229, AA53G00622, AA136G00011, AA54G00344, AA61G00600, AA2G00097, AA26G00320, AA43G00106, AA70G00027, AA6G00275, AA90G00041, AA108G00009, AA131G00056, AA168G00019, AA53G01009, AA2G00079, AA62G00051, AA89G00040, AA310G00003, AA114G00011,
AA90G00048, AA15G00049
